Pathway: Other glycan degradation - Taeniopygia guttata (zebra finch)
KEGG pathway tgu00511
Organism: Taeniopygia guttata (zebra finch) (Eukaryotes > Animals > Birds > Passeriformes)
Genes are placed on KEGG's reference pathway by orthology. The organism may not use every step.
Class: Metabolism > Glycan biosynthesis and metabolism

[Genes]
MAN2C1 (100228971): alpha-mannosidase 2C1 [K01191; EC 3.2.1.24]
MANBA (100218699): beta-mannosidase isoform X1 [K01192; EC 3.2.1.25]
100227578: lysosomal acid glucosylceramidase [K01201; EC 3.2.1.45]
115498459: lysosomal acid glucosylceramidase-like [K01201; EC 3.2.1.45]
115498471: lysosomal acid glucosylceramidase-like [K01201; EC 3.2.1.45]
FUCA1 (100227568): tissue alpha-L-fucosidase [K01206; EC 3.2.1.51]
FUCA2 (100228048): plasma alpha-L-fucosidase [K01206; EC 3.2.1.51]
ENGASE (100218273): mannosyl-glycoprotein endo-beta-N-acetylglucosaminidase [K01227; EC 3.2.1.96]
AGA (100231883): N(4)-(beta-N-acetylglucosaminyl)-L-asparaginase [K01444; EC 3.5.1.26]
GLB1 (100226450): beta-galactosidase isoform X1 [K12309; EC 3.2.1.23]
MAN2B2 (100229436): epididymis-specific alpha-mannosidase [K12312; EC 3.2.1.24]
NEU3 (100220481): sialidase-2/3/4 [K12357; EC 3.2.1.18]
NEU4 (100224381): sialidase-2/3/4 [K12357; EC 3.2.1.18]
NEU2 (100224454): sialidase-2/3/4 [K12357; EC 3.2.1.18]
HEXB (100225163): beta-hexosaminidase subunit beta [K12373; EC 3.2.1.52]
HEXA (100228061): beta-hexosaminidase subunit alpha [K12373; EC 3.2.1.52]
100229864: hexosaminidase [K14459; EC 3.2.1.52]
HEXD (100231286): hexosaminidase [K14459; EC 3.2.1.52]
100218507: non-lysosomal glucosylceramidase [K17108; EC 3.2.1.45]
